Glycosylphosphatidylinositol (GPI)-anchor biosynthesis - Ostreococcus tauri
KEGG pathway ota00563
Organism: Ostreococcus tauri (Eukaryotes > Plants > Green algae > Mamiellophyceae)
Genes are placed on KEGG's reference pathway by orthology. The organism may not use every step.
Class: Metabolism > Glycan biosynthesis and metabolism

Cell surface proteins can be attached to the cell membrane via the glycolipid structure called glycosylphosphatidylinositol (GPI) anchor. Hundreds of GPI-anchored proteins have been identified in many eukaryotes ranging from protozoa and fungi to mammals. All protein-linked GPI anchors share a common core structure, characterized by the substructure Man (a1-4) GlcN (a1-6) myo-inositol-1P-lipid. Biosynthesis of GPI anchors proceeds in three stages: (i) preassembly of a GPI precursor in the ER membrane, (ii) attachment of the GPI to the C-terminus of a newly synthesized protein in the lumen of the ER, and (iii) lipid remodeling and/or carbohydrate side-chain modifications in the ER and the Golgi. Defects of GPI anchor biosynthesis gene result in a genetic disorder, paroxysmal nocturnal hemoglobinuria.

GPI-anchor biosynthesis, core oligosaccharide (module M00065, partly present):
1. 1-Phosphatidyl-D-myo-inositol => (GlcNAc)1 (Ino-P)1. UDP-N-acetyl-D-glucosamine + 1-Phosphatidyl-D-myo-inositol <=> UDP + G00143 (R05916, EC 2.4.1.198). Catalysed by phosphatidylinositol N-acetylglucosaminyltransferase subunit A: OT_ostta03g04890; phosphatidylinositol N-acetylglucosaminyltransferase subunit C: OT_ostta10g01350; phosphatidylinositol N-acetylglucosaminyltransferase subunit Q: OT_ostta10g03470.
2. (GlcNAc)1 (Ino-P)1 => (GlcN)1 (Ino-P)1. G00143 + H2O <=> G00144 + Acetate (R05917, EC 3.5.1.89). Catalysed by N-acetylglucosaminylphosphatidylinositol deacetylase: OT_ostta09g00420.
3. (GlcN)1 (Ino-P)1 => (GlcN)1 (Ino(acyl)-P)1. G00144 + Palmitoyl-CoA <=> G00145 + CoA (R05918, EC 2.3.-.-). Catalysed by glucosaminylphosphatidylinositol acyltransferase: OT_ostta07g00015.
4. (GlcN)1 (Ino(acyl)-P)1 => (GlcN)1 (Ino(acyl)-P)1 (Man)1. Dolichyl phosphate D-mannose + G00145 <=> Dolichyl phosphate + G00146 (R05919, EC 2.4.1.-). Catalysed by GPI mannosyltransferase 1 subunit M: OT_ostta01g02845.
5. (GlcN)1 (Ino(acyl)-P)1 (Man)1 <=> (GlcN)1 (Ino(acyl)-P)1 (Man)2. G00146 + Dolichyl phosphate D-mannose <=> G13128 + Dolichyl phosphate (R12350, EC 2.4.1.-). Catalysed by GPI mannosyltransferase 2: OT_ostta02g03200.
6. (GlcN)1 (Ino(acyl)-P)1 (Man)2 <=> (GlcN)1 (Ino(acyl)-P)1 (Man)2 (EtN)1 (P)1. G13128 + Phosphatidylethanolamine <=> G00148 + 1,2-Diacyl-sn-glycerol (R12351, EC 2.7.-.-). Catalysed by GPI ethanolamine phosphate transferase 1: OT_ostta04g01180.
7. (GlcN)1 (Ino(acyl)-P)1 (Man)2 (EtN)1 (P)1 => (GlcN)1 (Ino(acyl)-P)1 (Man)3 (EtN)1 (P)1. Dolichyl phosphate D-mannose + G00148 <=> Dolichyl phosphate + G00149 (R05922, EC 2.4.1.-). Catalysed by GPI mannosyltransferase 3: OT_ostta06g00765.
8. (GlcN)1 (Ino(acyl)-P)1 (Man)3 (EtN)1 (P)1 => (GlcN)1 (Ino(acyl)-P)1 (Man)3 (EtN)2 (P)2. Phosphatidylethanolamine + G00149 <=> 1,2-Diacyl-sn-glycerol + G13044 (R08107, EC 2.7.-.-). Catalysed by GPI ethanolamine phosphate transferase 2/3 subunit F: OT_ostta03g05440; GPI ethanolamine phosphate transferase 3 subunit O: OT_ostta15g02460.
9. (GlcN)1 (Ino(acyl)-P)1 (Man)3 (EtN)2 (P)2 => (GlcN)1 (Ino(acyl)-P)1 (Man)3 (EtN)3 (P)3. Phosphatidylethanolamine + G13044 <=> 1,2-Diacyl-sn-glycerol + G13152 (R12702, EC 2.7.-.-). Catalysed by GPI ethanolamine phosphate transferase 2/3 subunit F: OT_ostta03g05440.

GPI-anchor remodeling (module M00983, partly present):
1. C22970 => C22971. C22970 + H2O <=> C22971 + Hexadecanoic acid (R13398, EC 3.-.-.-). Catalysed by GPI inositol-deacylase: OT_ostta14g00270.
2. C22971 => C22963. C22971 + H2O <=> C22963 + Ethanolamine phosphate (R13399, EC 3.1.-.-). Catalysed by ethanolamine phosphate phosphodiesterase: OT_ostta07g04100.
3. C22963 => C22964. Reaction R13394. No gene is listed for this step.
4. C22964 => C22965. Reaction R13396. No gene is listed for this step.

Further reactions:
- Dolichyl phosphate D-mannose + (GlcN)1 (Ino(acyl)-P)1 (Man)3 (EtN)1 (P)1 => (GlcN)1 (Ino(acyl)-P)1 (Man)4 (EtN)1 (P)1. Dolichyl phosphate D-mannose + G00149 <=> Dolichyl phosphate + G00140 (R07129, EC 2.4.1.-). Catalysed by GPI mannosyltransferase 4: OT_ostta03g02320.
- (GlcN)1 (Ino(acyl)-P)1 (Man)4 (EtN)1 (P)1 + Phosphatidylethanolamine => (GlcN)1 (Ino(acyl)-P)1 (Man)4 (EtN)2 (P)2. Phosphatidylethanolamine + G00140 <=> 1,2-Diacyl-sn-glycerol + G00141 (R05923, EC 2.7.-.-). Catalysed by GPI ethanolamine phosphate transferase 2/3 subunit F: OT_ostta03g05440; GPI ethanolamine phosphate transferase 3 subunit O: OT_ostta15g02460.
- (GlcN)1 (Ino(acyl)-P)1 (Man)4 (EtN)2 (P)2 + Phosphatidylethanolamine => (GlcN)1 (Ino(acyl)-P)1 (Man)4 (EtN)3 (P)3. Phosphatidylethanolamine + G00141 <=> 1,2-Diacyl-sn-glycerol + G00151 (R05924, EC 2.7.-.-). Catalysed by GPI ethanolamine phosphate transferase 2/3 subunit F: OT_ostta03g05440.
- C22972 => Hexadecanoic acid + C22966. C22972 + H2O <=> C22966 + Hexadecanoic acid (R12687, EC 3.-.-.-). Catalysed by GPI inositol-deacylase: OT_ostta14g00270.

Other genes on the map:
- OT_ostta09g01450: Gaa1-like, GPI transamidase component [K05289]
- OT_ostta15g00530: Peptidase C13, legumain [K05290]
- OT_ostta01g02630: Phosphatidylinositol-glycan biosynthesis class S protein [K05291]
- OT_ostta05g02530: GPI transamidase component PIG-T [K05292]
- OT_ostta04g03700: GPI transamidase subunit PIG-U [K05293]
